Flp/Tad pili in Niastella koreensis GR20-10

Genome GCF_000246855.1 (Bacteroidota); 1 of 12 orthologous groups present.

- TadD, Flp/Tad pilus assembly pilotin TadD, contains TPR repeats (COG5010): NIAKO_RS06895 (WP_014217690.1, 897 aa), NIAKO_RS14910 (WP_014219279.1, 945 aa), NIAKO_RS17480 (WP_014219767.1, 1107 aa), NIAKO_RS26460 (WP_014221531.1, 296 aa)
Not found in this genome: CpaA (COG4960), CpaB (COG3745), CpaC (COG4964), CpaE (COG4963), CpaF (COG4962), Flp (COG3847), RcpB (COG6008), TadB (COG4965), TadC (COG2064), TadE (COG4961), TadF (COG6007)
